Trehalose biosynthesis in Cereibacter changlensis JA139

Class: Glycan biosynthesis. Proteins placed by automatic annotation (unreviewed entries).

Member: alpha,alpha-trehalose-phosphate synthase (UDP-forming) (EC 2.4.1.15). Genes: otsA (C5F48_13180, A0A2T4JTR5)
  D-glucose 6-phosphate + UDP-alpha-D-glucose = alpha,alpha-trehalose 6-phosphate + UDP + H(+) [RHEA:18889]
Member: trehalose-phosphatase (EC 3.1.3.12). Genes: otsB (C5F48_13185, A0A2T4JTR0)
  alpha,alpha-trehalose 6-phosphate + H2O = alpha,alpha-trehalose + phosphate [RHEA:23420]
Other members. Genes: treZ (C5F48_19630, A0A2T4JQ45)
